# Cysteine and methionine metabolism - Novilysobacter luteus
KEGG pathway llz00270
Organism: Novilysobacter luteus (Prokaryotes > Bacteria > other Gammaproteobacteria > Novilysobacter)
Genes are placed on KEGG's reference pathway by orthology. The organism may not use every step.
Class: Metabolism > Amino acid metabolism

Cysteine biosynthesis, homocysteine + serine => cysteine (module M00338, complete in this genome)
(1) L-Serine + L-Homocysteine => L-Cystathionine. L-Serine + L-Homocysteine <=> L-Cystathionine + H2O (R01290, EC 4.2.1.22). Catalysed by cystathionine beta-synthase: cbs (LYB30171_02318).
(2) L-Cystathionine <=> L-Cysteine. L-Cystathionine + H2O <=> L-Cysteine + Ammonia + 2-Oxobutanoate (R01001, EC 4.4.1.1). Catalysed by cystathionine gamma-lyase: metC (LYB30171_02317).

Methionine salvage pathway (module M00034, partly present)
(1) L-Methionine => S-Adenosyl-L-methionine. Orthophosphate + Diphosphate + S-Adenosyl-L-methionine <=> ATP + L-Methionine + H2O (R00177, EC 2.5.1.6). Catalysed by S-adenosylmethionine synthetase: metK (LYB30171_00722).
(2) S-Adenosyl-L-methionine => S-Adenosylmethioninamine. S-Adenosyl-L-methionine + H+ <=> S-Adenosylmethioninamine + CO2 (R00178, EC 4.1.1.50). Catalysed by S-adenosylmethionine decarboxylase: speD (LYB30171_02330).
(3) S-Adenosylmethioninamine => 5'-Methylthioadenosine. S-Adenosylmethioninamine + Putrescine <=> 5'-Methylthioadenosine + Spermidine (R01920, EC 2.5.1.16). Catalysed by spermidine synthase: speE (LYB30171_02483).
(4) 5'-Methylthioadenosine => 5-Methylthio-D-ribose. Reaction R01401. No gene is listed for this step.
(5) 5-Methylthio-D-ribose => S-Methyl-5-thio-D-ribose 1-phosphate. Reaction R04143. No gene is listed for this step.
Alternative to steps 4-5: 5'-Methylthioadenosine => S-Methyl-5-thio-D-ribose 1-phosphate. 5'-Methylthioadenosine + Orthophosphate <=> Adenine + S-Methyl-5-thio-D-ribose 1-phosphate (R01402, EC 2.4.2.28). Catalysed by purine-nucleoside/S-methyl-5'-thioadenosine phosphorylase / adenosine deaminase: yfiH (LYB30171_02208).
(6) S-Methyl-5-thio-D-ribose 1-phosphate <=> S-Methyl-5-thio-D-ribulose 1-phosphate (R04420, EC 5.3.1.23). Catalysed by methylthioribose-1-phosphate isomerase: mtnA (LYB30171_01499).
(7) S-Methyl-5-thio-D-ribulose 1-phosphate => 2,3-Diketo-5-methylthiopentyl-1-phosphate. S-Methyl-5-thio-D-ribulose 1-phosphate <=> 2,3-Diketo-5-methylthiopentyl-1-phosphate + H2O (R07392, EC 4.2.1.109). Catalysed by methylthioribulose-1-phosphate dehydratase: mtnB (LYB30171_01073).
(8) 2,3-Diketo-5-methylthiopentyl-1-phosphate => 2-Hydroxy-3-keto-5-methylthiopentenyl-1-phosphate. Reaction R07393. No gene is listed for this step.
(9) 2-Hydroxy-3-keto-5-methylthiopentenyl-1-phosphate => 1,2-Dihydroxy-5-(methylthio)pent-1-en-3-one. Reaction R07394. No gene is listed for this step.
Alternative to steps 8-9: 2,3-Diketo-5-methylthiopentyl-1-phosphate => 1,2-Dihydroxy-5-(methylthio)pent-1-en-3-one. 2,3-Diketo-5-methylthiopentyl-1-phosphate + H2O <=> 1,2-Dihydroxy-5-(methylthio)pent-1-en-3-one + Orthophosphate (R07395, EC 3.1.3.77). Catalysed by enolase-phosphatase E1: mtnC (LYB30171_01071).
(10) 1,2-Dihydroxy-5-(methylthio)pent-1-en-3-one => 4-Methylthio-2-oxobutanoic acid. 1,2-Dihydroxy-5-(methylthio)pent-1-en-3-one + Oxygen <=> 4-Methylthio-2-oxobutanoic acid + Formate (R07364, EC 1.13.11.54). Catalysed by 1,2-dihydroxy-3-keto-5-methylthiopentene dioxygenase: mtnD (LYB30171_01072).
(11) 4-Methylthio-2-oxobutanoic acid => L-Methionine. Reaction R07396 or R12507. No gene is listed for this step.

Methionine biosynthesis, aspartate => homoserine => methionine (module M00017, partly present)
(1) L-Aspartate => 4-Phospho-L-aspartate. ATP + L-Aspartate <=> ADP + 4-Phospho-L-aspartate (R00480, EC 2.7.2.4). Catalysed by bifunctional diaminopimelate decarboxylase / aspartate kinase: lysA (LYB30171_00858).
(2) 4-Phospho-L-aspartate => L-Aspartate 4-semialdehyde. L-Aspartate 4-semialdehyde + Orthophosphate + NADP+ <=> 4-Phospho-L-aspartate + NADPH + H+ (R02291, EC 1.2.1.11). Catalysed by aspartate-semialdehyde dehydrogenase: asd2 (LYB30171_01578).
(3) L-Aspartate 4-semialdehyde <=> L-Homoserine. L-Homoserine + NAD+ <=> L-Aspartate 4-semialdehyde + NADH + H+ (R01773, EC 1.1.1.3). Catalysed by homoserine dehydrogenase: metL (LYB30171_00763). Alternatively: L-Homoserine + NADP+ <=> L-Aspartate 4-semialdehyde + NADPH + H+ (R01775, EC 1.1.1.3). Catalysed by homoserine dehydrogenase: metL.
(4) L-Homoserine <=> O-Succinyl-L-homoserine. Succinyl-CoA + L-Homoserine <=> CoA + O-Succinyl-L-homoserine (R01777, EC 2.3.1.46). Catalysed by homoserine O-acetyltransferase/O-succinyltransferase: metXS (LYB30171_00761), LYB30171_01528.
(5) O-Succinyl-L-homoserine => L-Cystathionine. O-Succinyl-L-homoserine + L-Cysteine <=> L-Cystathionine + Succinate (R03260, EC 2.5.1.48). Catalysed by cystathionine gamma-synthase: metB (LYB30171_00762).
(6) From the product of step 3: L-Homoserine => O-Phospho-L-homoserine. ATP + L-Homoserine <=> ADP + O-Phospho-L-homoserine (R01771, EC 2.7.1.39). Catalysed by homoserine kinase: thrB (LYB30171_00547).
(7) O-Phospho-L-homoserine => L-Cystathionine. Reaction R13363. No gene is listed for this step.
(8) L-Cystathionine => L-Homocysteine. Reaction R01286. No gene is listed for this step.
(9) L-Homocysteine => L-Methionine. 5-Methyltetrahydrofolate + L-Homocysteine <=> Tetrahydrofolate + L-Methionine (R00946, EC 2.1.1.13). Catalysed by 5-methyltetrahydrofolate--homocysteine methyltransferase: metH_1 (LYB30171_01474), metH_2 (LYB30171_01475).

Further reactions
S-Adenosyl-L-homocysteine => L-Homocysteine. S-Adenosyl-L-homocysteine + H2O <=> Adenosine + L-Homocysteine (R00192, EC 3.13.2.1). Catalysed by adenosylhomocysteinase: ahcY (LYB30171_00720).
O-Acetyl-L-serine + Hydrogen sulfide => L-Cysteine. O-Acetyl-L-serine + Hydrogen sulfide <=> L-Cysteine + Acetate (R00897, EC 2.5.1.47). Catalysed by cysteine synthase: dcsD (LYB30171_00631), cysK (LYB30171_01985).
5'-Methylthioadenosine => 5'-S-Methyl-5'-thioinosine. 5'-Methylthioadenosine + H2O <=> 5'-S-Methyl-5'-thioinosine + Ammonia (R09660, EC 3.5.4.31). Catalysed by 5-methylthioadenosine/S-adenosylhomocysteine deaminase: mtaD (LYB30171_01040).
5'-S-Methyl-5'-thioinosine => S-Methyl-5-thio-D-ribose 1-phosphate. 5'-S-Methyl-5'-thioinosine + Orthophosphate <=> Hypoxanthine + S-Methyl-5-thio-D-ribose 1-phosphate (R09668, EC 2.4.2.44). Catalysed by 5'-methylthioinosine phosphorylase: LYB30171_01001.
1,2-Dihydroxy-5-(methylthio)pent-1-en-3-one => 3-(Methylthio)propanoate. 1,2-Dihydroxy-5-(methylthio)pent-1-en-3-one + Oxygen <=> 3-(Methylthio)propanoate + Formate + CO (R07363, EC 1.13.11.53). Catalysed by 1,2-dihydroxy-3-keto-5-methylthiopentene dioxygenase: mtnD.
S-Inosyl-L-homocysteine => S-Adenosyl-L-homocysteine. S-Adenosyl-L-homocysteine + H2O <=> S-Inosyl-L-homocysteine + Ammonia (R00193, EC 3.5.4.28). Catalysed by 5-methylthioadenosine/S-adenosylhomocysteine deaminase: mtaD.
L-Homoserine => O-Acetyl-L-homoserine. Acetyl-CoA + L-Homoserine <=> CoA + O-Acetyl-L-homoserine (R01776, EC 2.3.1.31). Catalysed by homoserine O-acetyltransferase/O-succinyltransferase: metXS, LYB30171_01528.
O-Acetyl-L-homoserine => L-Homocysteine. O-Acetyl-L-homoserine + Thiosulfate + Thioredoxin + H+ <=> L-Homocysteine + Sulfite + Thioredoxin disulfide + Acetate (R02026). Catalysed by cystathionine gamma-synthase: metB.
O-Acetyl-L-homoserine => L-Cystathionine. O-Acetyl-L-homoserine + L-Cysteine <=> L-Cystathionine + Acetate (R03217, EC 2.5.1.48). Catalysed by cystathionine gamma-synthase: metB.
O-Succinyl-L-homoserine => 2-Oxobutanoate. O-Succinyl-L-homoserine + H2O <=> 2-Oxobutanoate + Succinate + Ammonia (R00999, EC 2.5.1.48). Catalysed by cystathionine gamma-synthase: metB.
2-Oxobutanoate <=> (S)-2-Aminobutanoate. (S)-2-Aminobutanoate + 2-Oxoglutarate <=> 2-Oxobutanoate + L-Glutamate (R10991, EC 2.6.1.42). Catalysed by branched-chain amino acid aminotransferase: ilvE (LYB30171_00716).
(S)-2-Aminobutanoate => gamma-L-Glutamyl-L-2-aminobutyrate. ATP + L-Glutamate + (S)-2-Aminobutanoate <=> ADP + Orthophosphate + gamma-L-Glutamyl-L-2-aminobutyrate (R10993, EC 6.3.2.2). Catalysed by glutamate---cysteine ligase: egtA (LYB30171_00316).
O-Succinyl-L-homoserine => L-Homocysteine. O-Succinyl-L-homoserine + Hydrogen sulfide <=> L-Homocysteine + Succinate (R01288, EC 2.5.1.48). Catalysed by cystathionine gamma-synthase: metB.
L-Cysteine <=> Pyruvate. L-Cysteine + H2O <=> Hydrogen sulfide + Pyruvate + Ammonia (R00782, EC 4.4.1.1, 4.4.1.28). Catalysed by cystathionine gamma-lyase: metC; L-cysteine desulfidase: sbnA (LYB30171_00480).
3-Sulfino-L-alanine => 3-Sulfinylpyruvate. 3-Sulfino-L-alanine + 2-Oxoglutarate <=> 3-Sulfinylpyruvate + L-Glutamate (R02619, EC 2.6.1.1). Catalysed by aspartate aminotransferase: LYB30171_02038.
Mercaptopyruvate => Pyruvate. Mercaptopyruvate + Thioredoxin <=> Hydrogen sulfide + Pyruvate + Thioredoxin disulfide (R03105, EC 2.8.1.2). Catalysed by thiosulfate/3-mercaptopyruvate sulfurtransferase: sseB (LYB30171_01699).
L-Cysteine <=> Mercaptopyruvate. L-Cysteine + 2-Oxoglutarate <=> Mercaptopyruvate + Glutamate (R00896, EC 2.6.1.1). Catalysed by aspartate aminotransferase: LYB30171_02038.
L-Cysteate <=> 3-Sulfopyruvate. L-Cysteate + 2-Oxoglutarate <=> 3-Sulfopyruvate + L-Glutamate (R02433, EC 2.6.1.1). Catalysed by aspartate aminotransferase: LYB30171_02038.
L-Cystine => Thiocysteine. L-Cystine + H2O <=> Pyruvate + Ammonia + Thiocysteine (R02408, EC 4.4.1.1). Catalysed by cystathionine gamma-lyase: metC.
L-Serine => Dehydroalanine. L-Serine <=> Dehydroalanine + H2O (R00590, EC 4.3.1.17). Catalysed by L-serine dehydratase: sdaA (LYB30171_00764).
O-Phospho-L-serine <=> 3-Phosphonooxypyruvate. O-Phospho-L-serine + 2-Oxoglutarate <=> 3-Phosphonooxypyruvate + L-Glutamate (R04173, EC 2.6.1.52). Catalysed by phosphoserine aminotransferase: serC (LYB30171_01294).
3-Phosphonooxypyruvate <=> 3-Phospho-D-glycerate. 3-Phospho-D-glycerate + NAD+ <=> 3-Phosphonooxypyruvate + NADH + H+ (R01513, EC 1.1.1.95). Catalysed by D-3-phosphoglycerate dehydrogenase / 2-oxoglutarate reductase: serA (LYB30171_02018).
O-Phospho-L-serine => L-Cysteine. O-Phospho-L-serine + Hydrogen sulfide <=> L-Cysteine + Orthophosphate (R07274, EC 2.5.1.47). Catalysed by cysteine synthase: dcsD, cysK.
L-Methionine S-oxide => L-Methionine. L-Methionine + Thioredoxin disulfide + H2O <=> L-Methionine S-oxide + Thioredoxin (R02025, EC 1.8.4.14). Catalysed by L-methionine (R)-S-oxide reductase: msrC (LYB30171_00442).
(2R)-3-Sulfolactate <=> 3-Sulfopyruvate. (2R)-3-Sulfolactate + NAD+ <=> 3-Sulfopyruvate + NADH + H+ (R07136, EC 1.1.1.37). Catalysed by malate dehydrogenase: mdh (LYB30171_02037).

Modules complete in this genome
Cysteine biosynthesis, homocysteine + serine => cysteine (M00338)
